# Glycerophospholipid metabolism - Mesomycoplasma bovoculi
KEGG pathway mbc00564
Organism: Mesomycoplasma bovoculi (Prokaryotes > Bacteria > Mycoplasmatota > Mesomycoplasma)
Projected from a reference pathway through KEGG orthologs, so not all of it need apply to this organism.
Class: Metabolism > Lipid metabolism

Reactions
* Phosphatidate => CDP-diacylglycerol. CTP + Phosphatidate <=> Diphosphate + CDP-diacylglycerol (R01799, EC 2.7.7.41). Catalysed by phosphatidate cytidylyltransferase: cdsA (MYB_02845).
* 1-Acyl-sn-glycerol 3-phosphate => Phosphatidate. Phosphatidate + CoA <=> 1-Acyl-sn-glycerol 3-phosphate + Acyl-CoA (R02241, EC 2.3.1.51). Catalysed by 1-acyl-sn-glycerol-3-phosphate acyltransferase: plsC (MYB_02120).
* sn-Glycerol 3-phosphate => 1-Acyl-sn-glycerol 3-phosphate. Acyl phosphate + sn-Glycerol 3-phosphate <=> 1-Acyl-sn-glycerol 3-phosphate + Orthophosphate (R12241, EC 2.3.1.275). Catalysed by acyl phosphate:glycerol-3-phosphate acyltransferase: plsY (MYB_00635).
* CDP-diacylglycerol => Phosphatidylglycerophosphate. CDP-diacylglycerol + sn-Glycerol 3-phosphate <=> CMP + Phosphatidylglycerophosphate (R01801, EC 2.7.8.5). Catalysed by CDP-diacylglycerol---glycerol-3-phosphate 3-phosphatidyltransferase: pgsA (MYB_00825).
* Phosphatidylglycerol => Cardiolipin. 2 Phosphatidylglycerol <=> Cardiolipin + Glycerol (R07390, EC 2.7.8.-). Catalysed by cardiolipin synthase A/B: cls (MYB_00340).
